Organism: Merismopedia glauca CCAP 1448/3. Proteins placed by automatic annotation (unreviewed entries).

Member: tRNA (guanine(46)-N(7))-methyltransferase (EC 2.1.1.33). Genes: trmB (C7B64_03280, A0A2T1C8Y1)
  guanosine(46) in tRNA + S-adenosyl-L-methionine = N(7)-methylguanosine(46) in tRNA + S-adenosyl-L-homocysteine [RHEA:42708]

Pathway: N(7)-methylguanine-tRNA biosynthesis (trna modification) in Merismopedia glauca CCAP 1448/3.
